Organism: Natrialba asiatica DSM 12278. Proteins placed by automatic annotation (unreviewed entries).

Sub-pathway: FAD from FMN
Step 1 of 1: FAD synthase (EC 2.7.7.2). Genes: ribL (C481_07996, M0AX96)
  FMN + ATP + H(+) = FAD + diphosphate [RHEA:17237]

Pathway: FAD biosynthesis (cofactor biosynthesis) in Natrialba asiatica DSM 12278.
